Regulon: LOC101496410 targets
Species: Cicer arietinum
Database: PlantRegMap
Product: cyclic dof factor 1-like
Method: promoter motif matches that lie in conserved elements or pass the FunTFBS conservation filter

Targets with a functional binding site (FunTFBS) (40):
LOC101488810, LOC101489774, LOC101491548, LOC101492476, LOC101492559, LOC101492897, LOC101494785, LOC101494834, LOC101496089, LOC101496336, LOC101499585, LOC101501137, LOC101501305, LOC101501599, LOC101501750, LOC101502350, LOC101502893, LOC101503715, LOC101504115, LOC101504770, LOC101504907, LOC101506611, LOC101506715, LOC101506874, LOC101507635,
LOC101507868, LOC101507907, LOC101508959, LOC101509901, LOC101510087, LOC101510363, LOC101511757, LOC101512959, LOC101514145, LOC101514784, LOC101514814, LOC101515021, LOC101515366, LOC105851769, LOC105851830

Targets with a motif in a conserved element (133):
LOC101492296, LOC101492763, LOC101502161, LOC101491101, LOC101506642, LOC101514600, LOC101492905, LOC101489432, LOC101513177, LOC101500920, LOC101510023, LOC101498711, LOC105852259, LOC101515337, LOC101491305, LOC101510437, LOC101490747, LOC101507809, LOC101497765, LOC101495971, LOC101489159, LOC101514557, LOC101508293, LOC101490409, LOC101512183,
LOC101495015, LOC101500679, LOC101490141, LOC101488754, LOC101507735, LOC101495123, LOC101513180, LOC101506313, LOC101502381, LOC101498615, LOC101510991, LOC101505929, LOC105852283, LOC101494483, TRNAQ-CUG, TRNAW-CCA, LOC101507312, LOC101498228, LOC101493769, LOC101500575, LOC101514736, LOC101493546, LOC105852471, LOC101504261, LOC101496441,
LOC101501801, LOC101498126, LOC101501114, LOC101511386, LOC101490855, LOC101500556, LOC101496449, LOC101501950, LOC101500060, LOC101497413, LOC101493283, LOC101493836, LOC101499659, LOC101506937, LOC101497115, LOC101511639, LOC101507002, LOC101504372, LOC101501209, LOC101503680, LOC101497030, LOC101495179, LOC101509587, LOC101501850, LOC101515386,
LOC101505609, LOC101496004, LOC101512062, LOC101503601, LOC101490663, LOC101498879, LOC101510267, LOC101496256, LOC101498775, LOC101506399, LOC101501487, LOC101494582, LOC101505883, LOC101493153, LOC101495539, LOC101503333, LOC101514930, LOC101508249, LOC101503040, LOC101498625, LOC101506101, LOC101489788, LOC101488226, LOC101505048, LOC101507531,
LOC101514777, LOC101499843, LOC101492464, LOC101514435, LOC101498412, LOC101491686, LOC101508897, LOC101507968, LOC101496934, LOC101502335, LOC101514418, LOC101505296, LOC101515043, LOC101514491, LOC101500480, LOC101490999, LOC101494122, LOC101495193, LOC101495301, LOC101489740, LOC105852694, LOC101503673, LOC101514977, LOC101506441, LOC101502640,
LOC101492519, LOC101492630, LOC101509067, LOC101491474, LOC101493733, LOC101500440, LOC101493626, LOC101511051
